One subsystem of AGORA2 Bifidobacterium adolescentis ERR1022283, a genome-scale metabolic model of Bifidobacterium adolescentis ERR1022283, version 2.01: 6 reactions and 13 genes.

1. b-galactosidase, EC 3.2.1.23
   H2O + Lactose -> D-Galactose + D-glucose  (cytosol)
   Genes: ERR1022283.contigs.RAST.CDS.89 or ERR1022283.contigs.RAST.CDS.47 or ERR1022283.contigs.RAST.CDS.122 or ERR1022283.contigs.RAST.CDS.1551 or ERR1022283.contigs.RAST.CDS.257 or ERR1022283.contigs.RAST.CDS.95 or ERR1022283.contigs.RAST.CDS.739 or ERR1022283.contigs.RAST.CDS.503 or ERR1022283.contigs.RAST.CDS.504

2. Galactokinase, EC 2.7.1.6
   ATP + D-Galactose -> ADP + D-galactopyranose 1-phosphate + H+  (cytosol)
   Genes: ERR1022283.contigs.RAST.CDS.332

3. Galactose-1-Phosphate Uridylyltransferase, EC 2.7.7.10, 2.7.7.64
   D-galactopyranose 1-phosphate + H+ + UTP <-> Diphosphate + UDP-D-galactose(2-)  (cytosol)
   Genes: ERR1022283.contigs.RAST.CDS.331

4. UDPglucose 4-Epimerase, EC 5.1.3.2
   UDPglucose <-> UDP-D-galactose(2-)  (cytosol)
   Genes: ERR1022283.contigs.RAST.CDS.1592

5. UDPglucose-Hexose-1-Phosphate Uridylyltransferase, EC 2.7.7.12
   D-galactopyranose 1-phosphate + UDPglucose <-> D-Glucose 1-phosphate + UDP-D-galactose(2-)  (cytosol)

6. UTP-Glucose-1-Phosphate Uridylyltransferase, EC 2.7.7.9
   D-Glucose 1-phosphate + H+ + UTP <-> Diphosphate + UDPglucose  (cytosol)
   Genes: ERR1022283.contigs.RAST.CDS.628

Subsystem: Galactose metabolism